L-tryptophan degradation via kynurenine pathway in Cairina moschata

Class: Amino-acid degradation. Proteins placed by automatic annotation (unreviewed entries).

Sub-pathway: L-kynurenine from L-tryptophan
Step 1 of 2: tryptophan 2,3-dioxygenase (EC 1.13.11.11). Genes: TDO2 (A0A8C3GN19)
  L-tryptophan + O2 = N-formyl-L-kynurenine [RHEA:24536]
Step 2 of 2: arylformamidase (EC 3.5.1.9). Genes: AFMID (A0A8C3CVP1)
  N-formyl-L-kynurenine + H2O = L-kynurenine + formate + H(+) [RHEA:13009]
